Carbapenem biosynthesis - Massilia forsythiae
KEGG pathway mfy00332
Organism: Massilia forsythiae (Prokaryotes > Bacteria > Betaproteobacteria > Massilia)
Projected from a reference pathway through KEGG orthologs, so not all of it need apply to this organism.
Only part of this genome's gene assignments is listed here.
Class: Metabolism > Biosynthesis of other secondary metabolites

Carbapenems are broad-spectrum beta-lactam antibiotics, which are often considered as the antibiotics of last resort. A naturally occurring carbapenem, thienamycin, was first discovered in Streptomyces cattleya. This diagram shows how a simple carbapenem, carbapenem-3-carboxylate, is synthesized from malonyl-CoA and pyrroline-5-carboxylate. For structurally complex carbapenems, such as thienamycin, olivanic acid, epi-thienamycin and carbapenems of the OA-6129 group, uncertainty remains about the mechanism and timing for the inversion of the C-5 carbapenam bridgehead, the desaturation of the C-2/C-3 bond and the attachment of the C-2 and C-6 side chains.

## Reactions
  L-Glutamate => L-Glutamyl 5-phosphate. ATP + L-Glutamate <=> ADP + L-Glutamyl 5-phosphate (R00239, EC 2.7.2.11). Catalysed by glutamate 5-kinase: HH212_02945.
  L-Glutamyl 5-phosphate => L-Glutamate 5-semialdehyde. L-Glutamate 5-semialdehyde + Orthophosphate + NADP+ <=> L-Glutamyl 5-phosphate + NADPH + H+ (R03313, EC 1.2.1.41). Catalysed by glutamate-5-semialdehyde dehydrogenase: HH212_10335.
